A KEGG organism pathway
Organism: Spirosoma montaniterrae (Prokaryotes > Bacteria > Bacteroidota > Spirosoma)
Projected from a reference pathway through KEGG orthologs, so not all of it need apply to this organism.

Reaction sequence 1
Step 1: L-Ornithine <=> L-Glutamate 5-semialdehyde. L-Ornithine + 2-Oxoglutarate <=> L-Glutamate 5-semialdehyde + L-Glutamate (R00667, EC 2.6.1.13). Catalysed by ornithine--oxo-acid transaminase: rocD (AWR27_19400).
Step 2: L-Glutamate 5-semialdehyde <=> (S)-1-Pyrroline-5-carboxylate. L-Glutamate 5-semialdehyde <=> (S)-1-Pyrroline-5-carboxylate + H2O (R03314). Non-enzymatic.
Step 3: (S)-1-Pyrroline-5-carboxylate <=> L-Proline. L-Proline + NAD+ <=> (S)-1-Pyrroline-5-carboxylate + NADH + H+ (R01248, EC 1.5.1.2). Catalysed by pyrroline-5-carboxylate reductase: AWR27_19700. Alternatively: L-Proline + NADP+ <=> (S)-1-Pyrroline-5-carboxylate + NADPH + H+ (R01251, EC 1.5.1.2). Catalysed by pyrroline-5-carboxylate reductase: AWR27_19700.
Step 4: L-Proline => (S)-1-Pyrroline-5-carboxylate. L-Proline + Quinone <=> (S)-1-Pyrroline-5-carboxylate + Hydroquinone (R01253, EC 1.5.5.2). Catalysed by proline dehydrogenase: AWR27_16440.

Reaction sequence 2
Step 1: L-Glutamate => L-Glutamyl 5-phosphate. ATP + L-Glutamate <=> ADP + L-Glutamyl 5-phosphate (R00239, EC 2.7.2.11). Catalysed by glutamate 5-kinase: AWR27_01095.
Step 2: L-Glutamyl 5-phosphate => L-Glutamate 5-semialdehyde. L-Glutamate 5-semialdehyde + Orthophosphate + NADP+ <=> L-Glutamyl 5-phosphate + NADPH + H+ (R03313, EC 1.2.1.41). Catalysed by glutamate-5-semialdehyde dehydrogenase: AWR27_01080.
Step 3: L-Glutamate 5-semialdehyde <=> (S)-1-Pyrroline-5-carboxylate. L-Glutamate 5-semialdehyde <=> (S)-1-Pyrroline-5-carboxylate + H2O (R03314). Non-enzymatic.
Step 4: (S)-1-Pyrroline-5-carboxylate <=> L-Proline. Reaction R01251 (AWR27_19700), as in step 3 of reaction sequence 1.

Reaction sequence 3 (genes listed for only part of it)
Step 1: L-Arginine => Agmatine. L-Arginine <=> Agmatine + CO2 (R00566, EC 4.1.1.19). Catalysed by arginine decarboxylase: AWR27_20310.
Step 2: Agmatine => Putrescine. Reaction R01157. No gene is listed for this step.
Step 3: New starting compound: S-Adenosyl-L-methionine => S-Adenosylmethioninamine. Reaction R00178. No gene is listed for this step.
Step 4: S-Adenosylmethioninamine + Putrescine => Spermidine. S-Adenosylmethioninamine + Putrescine <=> 5'-Methylthioadenosine + Spermidine (R01920, EC 2.5.1.16). Catalysed by spermidine synthase: AWR27_05280.

Reaction sequence 4 (genes listed for only part of it)
Step 1: Putrescine => N-Acetylputrescine. Reaction R01156. No gene is listed for this step.
Step 2: N-Acetylputrescine => N4-Acetylaminobutanal. N-Acetylputrescine + H2O + Oxygen <=> N4-Acetylaminobutanal + Ammonia + Hydrogen peroxide (R04025, EC 1.4.3.4). Catalysed by monoamine oxidase: AWR27_18395, AWR27_20525.
Step 3: N4-Acetylaminobutanal => 4-Acetamidobutanoate. N4-Acetylaminobutanal + NAD+ + H2O <=> 4-Acetamidobutanoate + NADH + H+ (R05050, EC 1.2.1.3). Catalysed by aldehyde dehydrogenase (NAD+): AWR27_02860.
Step 4: 4-Acetamidobutanoate => 4-Aminobutanoate. Reaction R01987. No gene is listed for this step.

Further reactions
* L-Glutamate 5-semialdehyde => L-Glutamate. L-Glutamate 5-semialdehyde + NADP+ + H2O <=> L-Glutamate + NADPH + H+ (R13148, EC 1.2.1.88). Catalysed by 1-pyrroline-5-carboxylate dehydrogenase: AWR27_20350.
* Agmatine => N-Carbamoylputrescine. Agmatine + H2O <=> N-Carbamoylputrescine + Ammonia (R01416, EC 3.5.3.12). Catalysed by agmatine deiminase: AWR27_06620.
* N-Carbamoylputrescine => Putrescine. N-Carbamoylputrescine + H2O <=> Putrescine + CO2 + Ammonia (R01152, EC 3.5.1.53). Catalysed by N-carbamoylputrescine amidase: AWR27_10080.
* 4-Aminobutyraldehyde => 4-Aminobutanoate. 4-Aminobutyraldehyde + NADP+ + H2O <=> 4-Aminobutanoate + NADPH + H+ (R01986, EC 1.2.1.3). Catalysed by aldehyde dehydrogenase (NAD+): AWR27_02860.
* 4-Aminobutyraldehyde => 4-Aminobutanoate. 4-Aminobutyraldehyde + NAD+ + H2O <=> 4-Aminobutanoate + NADH + H+ (R02549, EC 1.2.1.3). Catalysed by aldehyde dehydrogenase (NAD+): AWR27_02860.
* Agmatine => N1-[(S)-3-amino-3-carboxypropyl]agmatine. N1-[(S)-3-amino-3-carboxypropyl]agmatine + NADP+ + H2O <=> Agmatine + L-Aspartate 4-semialdehyde + NADPH + H+ (R13291, EC 1.5.1.55). Catalysed by carboxyaminopropylagmatine dehydrogenase: AWR27_03540.
* N1-[(S)-3-amino-3-carboxypropyl]agmatine => N1-(3-Aminopropyl)agmatine. N1-[(S)-3-amino-3-carboxypropyl]agmatine <=> N1-(3-Aminopropyl)agmatine + CO2 (R13284, EC 4.1.1.127). Catalysed by carboxyaminopropylagmatine decarboxylase: AWR27_03515.
* Creatinine => N-Methylhydantoin. Creatinine + H2O <=> N-Methylhydantoin + Ammonia (R02922, EC 3.5.4.21). Catalysed by cytosine/creatinine deaminase: AWR27_24445.
* L-Glutamate 5-semialdehyde => L-Glutamate. L-Glutamate 5-semialdehyde + NAD+ + H2O <=> L-Glutamate + NADH + H+ (R00245, EC 1.2.1.88). Catalysed by 1-pyrroline-5-carboxylate dehydrogenase: AWR27_20350.
* (S)-1-Pyrroline-5-carboxylate => L-Glutamate. (S)-1-Pyrroline-5-carboxylate + NAD+ + 2 H2O <=> L-Glutamate + NADH + H+ (R00707, EC 1.2.1.88). Catalysed by 1-pyrroline-5-carboxylate dehydrogenase: AWR27_20350.
* L-1-Pyrroline-3-hydroxy-5-carboxylate => Hydroxyproline. Hydroxyproline + NAD+ <=> L-1-Pyrroline-3-hydroxy-5-carboxylate + NADH + H+ (R03291, EC 1.5.1.2). Catalysed by pyrroline-5-carboxylate reductase: AWR27_19700.
* L-1-Pyrroline-3-hydroxy-5-carboxylate => Hydroxyproline. Hydroxyproline + NADP+ <=> L-1-Pyrroline-3-hydroxy-5-carboxylate + NADPH + H+ (R03293, EC 1.5.1.2). Catalysed by pyrroline-5-carboxylate reductase: AWR27_19700.
* L-4-Hydroxyglutamate semialdehyde => L-erythro-4-Hydroxyglutamate. L-erythro-4-Hydroxyglutamate + NADH + H+ <=> L-4-Hydroxyglutamate semialdehyde + NAD+ + H2O (R05051, EC 1.2.1.88). Catalysed by 1-pyrroline-5-carboxylate dehydrogenase: AWR27_20350.
* L-erythro-4-Hydroxyglutamate => (4R)-4-Hydroxy-2-oxoglutarate. L-erythro-4-Hydroxyglutamate + 2-Oxoglutarate <=> (4R)-4-Hydroxy-2-oxoglutarate + L-Glutamate (R05052, EC 2.6.1.1). Catalysed by aspartate aminotransferase: AWR27_19345.
* L-1-Pyrroline-3-hydroxy-5-carboxylate => L-erythro-4-Hydroxyglutamate. L-1-Pyrroline-3-hydroxy-5-carboxylate + NAD+ + 2 H2O <=> L-erythro-4-Hydroxyglutamate + NADH + H+ (R04444, EC 1.2.1.88). Catalysed by 1-pyrroline-5-carboxylate dehydrogenase: AWR27_20350.
* L-1-Pyrroline-3-hydroxy-5-carboxylate => L-erythro-4-Hydroxyglutamate. L-1-Pyrroline-3-hydroxy-5-carboxylate + NADP+ + 2 H2O <=> L-erythro-4-Hydroxyglutamate + NADPH + H+ (R04445, EC 1.2.1.88). Catalysed by 1-pyrroline-5-carboxylate dehydrogenase: AWR27_20350.

Name of this pathway: Arginine and proline metabolism - Spirosoma montaniterrae
KEGG pathway smon00330
Class: Metabolism > Amino acid metabolism

Modules complete in this genome
* Proline biosynthesis, glutamate => proline (M00015)
* Proline degradation, proline => glutamate (M00970)
* Proline metabolism (M00972)
